A KEGG organism pathway
Organism: Xenorhabdus bovienii CS03 (Prokaryotes > Bacteria > Enterobacteria > Xenorhabdus)
Genes are placed on KEGG's reference pathway by orthology. The organism may not use every step.

Reaction sequence 1
1. 3-Phospho-D-glycerate => 3-Phosphonooxypyruvate. 3-Phospho-D-glycerate + NAD+ <=> 3-Phosphonooxypyruvate + NADH + H+ (R01513, EC 1.1.1.95). Catalysed by D-3-phosphoglycerate dehydrogenase / 2-oxoglutarate reductase: serA (XBW1_3880).
2. 3-Phosphonooxypyruvate => O-Phospho-L-serine. O-Phospho-L-serine + 2-Oxoglutarate <=> 3-Phosphonooxypyruvate + L-Glutamate (R04173, EC 2.6.1.52). Catalysed by phosphoserine aminotransferase: serC (XBW1_3326).
3. O-Phospho-L-serine => L-Serine. O-Phospho-L-serine + H2O <=> L-Serine + Orthophosphate (R00582, EC 3.1.3.3). Catalysed by phosphoserine phosphatase: serB (XBW1_1111).

Reaction sequence 2 (genes listed for only part of it)
1. Formaldehyde => Glycerone. Reaction R01440. No gene is listed for this step.
2. Glycerone => Glycerone phosphate. Reaction R01011. No gene is listed for this step.
3. Glycerone phosphate <=> D-Fructose 1,6-bisphosphate. D-Fructose 1,6-bisphosphate <=> Glycerone phosphate + D-Glyceraldehyde 3-phosphate (R01068, EC 4.1.2.13). Catalysed by fructose-bisphosphate aldolase, class II: fba (XBW1_1442); fructose-bisphosphate aldolase, class I: fbaB (XBW1_2417).
4. D-Fructose 1,6-bisphosphate => D-Fructose 6-phosphate. D-Fructose 1,6-bisphosphate + H2O <=> D-Fructose 6-phosphate + Orthophosphate (R00762, EC 3.1.3.11). Catalysed by fructose-1,6-bisphosphatase I: fbp (XBW1_4437).

Further reactions
  Glycine => L-Serine. 5,10-Methylenetetrahydrofolate + Glycine + H2O <=> Tetrahydrofolate + L-Serine (R00945, EC 2.1.2.1). Catalysed by glycine hydroxymethyltransferase: glyA (XBW1_1771).
  2-Phospho-D-glycerate <=> Phosphoenolpyruvate. 2-Phospho-D-glycerate <=> Phosphoenolpyruvate + H2O (R00658, EC 4.2.1.11). Catalysed by enolase 1/2/3: eno (XBW1_3956).
  Phosphoenolpyruvate => Oxaloacetate. Orthophosphate + Oxaloacetate <=> H2O + Phosphoenolpyruvate + CO2 (R00345, EC 4.1.1.31). Catalysed by phosphoenolpyruvate carboxylase: ppc (XBW1_4627).
  Oxaloacetate => (S)-Malate. (S)-Malate + NAD+ <=> Oxaloacetate + NADH + H+ (R00342, EC 1.1.1.37). Catalysed by malate dehydrogenase: mdh (XBW1_4434).
  Acetate <=> Acetyl phosphate. ATP + Acetate <=> ADP + Acetyl phosphate (R00315, EC 2.7.2.1). Catalysed by acetate kinase: ackA (XBW1_3149).
  Acetyl phosphate <=> Acetyl-CoA. Acetyl-CoA + Orthophosphate <=> CoA + Acetyl phosphate (R00230, EC 2.3.1.8). Catalysed by phosphate acetyltransferase: pta (XBW1_3147).
  Acetate <=> Acetyl-CoA. ATP + Acetate + CoA <=> AMP + Diphosphate + Acetyl-CoA (R00235, EC 6.2.1.1). Catalysed by acetyl-CoA synthetase: acs (XBW1_0052).
  (2R)-3-Sulfolactate => 3-Sulfopyruvate. (2R)-3-Sulfolactate + NAD+ <=> 3-Sulfopyruvate + NADH + H+ (R07136, EC 1.1.1.37). Catalysed by malate dehydrogenase: mdh.
  D-Fructose 6-phosphate => D-Fructose 1,6-bisphosphate. ATP + D-Fructose 6-phosphate <=> ADP + D-Fructose 1,6-bisphosphate (R00756, EC 2.7.1.11). Catalysed by 6-phosphofructokinase 1: pfkA (XBW1_4649).
  L-Serine => 5,10-Methylenetetrahydromethanopterin. L-Serine + 5,6,7,8-Tetrahydromethanopterin <=> 5,10-Methylenetetrahydromethanopterin + Glycine + H2O (R09099, EC 2.1.2.1). Catalysed by glycine hydroxymethyltransferase: glyA.
  2-Phospho-D-glycerate <=> 3-Phospho-D-glycerate (R01518, EC 5.4.2.11). Catalysed by 2,3-bisphosphoglycerate-dependent phosphoglycerate mutase: gpmA (XBW1_3477); 2,3-bisphosphoglycerate-dependent phosphoglycerate mutase: gpmB (XBW1_1103).
  Formate => CO2. Formate + NAD+ <=> H+ + CO2 + NADH (R00519, EC 1.17.1.9). Catalysed by formate dehydrogenase major subunit: XBW1_4749.
  Pyruvate => Phosphoenolpyruvate. ATP + Pyruvate + H2O <=> AMP + Phosphoenolpyruvate + Orthophosphate (R00199, EC 2.7.9.2). Catalysed by pyruvate, water dikinase: ppsA (XBW1_2993).
  S-(Hydroxymethyl)glutathione => S-Formylglutathione. S-(Hydroxymethyl)glutathione + NAD+ <=> S-Formylglutathione + NADH + H+ (R06983, EC 1.1.1.284). Catalysed by S-(hydroxymethyl)glutathione dehydrogenase / alcohol dehydrogenase: frmA (XBW1_4096).
  S-Formylglutathione => Formate. S-Formylglutathione + H2O <=> Formate + Glutathione (R00527, EC 3.1.2.12). Catalysed by S-formylglutathione hydrolase: frmB (XBW1_4097).

Compounds on the reference map, across all species
CO2; Pyruvate; Acetyl-CoA; Acetate; Oxaloacetate; Glycine; Glyoxylate; Formate; L-Serine; Formaldehyde; Phosphoenolpyruvate; L-Tyrosine; D-Fructose 6-phosphate; Tetrahydrofolate; Glycerone phosphate; D-Glyceraldehyde 3-phosphate; Methanol; 5,10-Methylenetetrahydrofolate; (S)-Malate; Hydroxypyruvate; Glycerone; 3-Phospho-D-glycerate; D-Ribulose 5-phosphate; Methylamine; Acetyl phosphate; D-Xylulose 5-phosphate; CO; D-Glycerate; 2-Oxoadipate; D-Fructose 1,6-bisphosphate; Tyramine; Dimethylamine; Trimethylamine; Sulfoacetaldehyde; 2-Phospho-D-glycerate; Methanofuran; Coenzyme F420; Formylmethanofuran; O-Phospho-L-serine; S-Formylglutathione; N-Methyl-L-glutamate; Reduced coenzyme F420; Trimethylamine N-oxide; 5,6,7,8-Tetrahydromethanopterin; 5-Formyl-5,6,7,8-tetrahydromethanopterin; Methane; 3-Phosphonooxypyruvate; Coenzyme M; 2-(Methylthio)ethanesulfonate; 5,10-Methenyltetrahydromethanopterin; L-Malyl-CoA; 5,10-Methylenetetrahydromethanopterin; 5-Methyl-5,6,7,8-tetrahydromethanopterin; Coenzyme B; 5-Amino-6-(1-D-ribitylamino)uracil; Coenzyme M 7-mercaptoheptanoylthreonine-phosphate heterodisulfide; 3-Sulfopyruvate; D-arabino-Hex-3-ulose 6-phosphate; (2R)-O-Phospho-3-sulfolactate; (2R)-3-Sulfolactate; S-(Hydroxymethyl)glutathione; (R)-(Homo)2-citrate; 2-Oxopimelate; 2-Oxosuberate; 7-Oxoheptanoic acid; 7-Mercaptoheptanoic acid; 7-Mercaptoheptanoylthreonine; (-)-threo-Iso(homo)2-citrate; (R)-(Homo)3-citrate; (-)-threo-Iso(homo)3-citrate; 5-Methyl-H4SPT; Tetrahydrosarcinapterin; Coenzyme F420-3; Coenzyme F420-1; Coenzyme F420-0; 7,8-Didemethyl-8-hydroxy-5-deazariboflavin; (2S)-Lactyl-2-diphospho-5'-guanosine; (2S)-2-Phospholactate; cis-(Homo)2-aconitate; cis-(Homo)3-aconitate; gamma-Glutamyltyramine; (5-Formylfuran-3-yl)methyl phosphate; [5-(Aminomethyl)furan-3-yl]methyl phosphate; [5-(Aminomethyl)furan-3-yl]methyl diphosphate; (4-{4-[2-(gamma-L-Glutamylamino)ethyl]phenoxymethyl}furan-2-yl)methanamine; 5-Amino-5-(4-hydroxybenzyl)-6-(D-ribitylimino)-5,6-dihydrouracil; Dehydro coenzyme F420-0; Enolpyruvoyl-2-diphospho-5'-guanosine

Name of this pathway: Methane metabolism - Xenorhabdus bovienii CS03
KEGG pathway xbv00680
Class: Metabolism > Energy metabolism

Methane is metabolized principally by methanotrophs and methanogens in the global carbon cycle. Methanotrophs consume methane as the only source of carbon, while methanogens produce methane as a metabolic byproduct. Methylotrophs, which are microorganisms that can obtain energy for growth by oxidizing one-carbon compounds, such as methanol and methane, are situated between methanotrophs and methanogens. Methanogens can obtain energy for growth by converting a limited number of substrates to methane under anaerobic conditions. Three types of methanogenic pathways are known: CO2 to methane, methanol to methane, and acetate to methane. Methanogens use 2-mercaptoethanesulfonate (CoM; coenzyme M) as the terminal methyl carrier in methanogenesis and have four enzymes for CoM biosynthesis. Coenzyme B-Coenzyme M heterodisulfide reductase (Hdr), requiring for the final reaction steps of methanogenic pathway, is divided into two types: cytoplasmic HdrABC in most methanogens and membrane-bound HdrED in Methanosarcina species. In methanotrophs and methyltrophs methane is oxidized to form formaldehyde, which is at the diverging point for further oxidation to CO2 for energy source and assimilation for biosynthesis. There are three pathways that convert formaldehyde to C2 or C3 compounds: serine pathway, ribulose monophosphate pathway, and xylulose monophosphate pathway. The first two pathways are found in prokaryotes and the third is found in yeast. As a special case of methylotrophs, various amines can be used as carbon sources in trimethylamine metabolism.

Modules complete in this genome
  Serine biosynthesis, glycerate-3P => serine (M00020)

Related pathways
  Glycolysis / Gluconeogenesis; Pentose phosphate pathway; Glycine, serine and threonine metabolism; Lysine biosynthesis; Glyoxylate and dicarboxylate metabolism; Other carbon fixation pathways; Riboflavin metabolism; Folate biosynthesis; Nitrogen metabolism; Sulfur metabolism
